dlk1
Organism: Danio rerio

Receptors in cell-cell communication lists:
1. notch1b: listed by ConnectomeDB2025; inferred from the human pair; PMID 21419176